A KEGG organism pathway
Organism: Litchfieldia suaedae (Prokaryotes > Bacteria > Bacilli > Litchfieldia)
Projected from a reference pathway through KEGG orthologs, so not all of it need apply to this organism.

Reactions:
Streptomycin => Streptomycin 6-phosphate. ATP + Streptomycin <=> ADP + Streptomycin 6-phosphate (R02225, EC 2.7.1.72). Catalysed by streptomycin 6-kinase: IM538_12805.
D-Glucose 1-phosphate <=> D-Glucose 6-phosphate (R08639, EC 5.4.2.2). Catalysed by phosphoglucomutase: IM538_03780.
1D-myo-Inositol 3-phosphate => myo-Inositol. 1D-myo-Inositol 3-phosphate + H2O <=> myo-Inositol + Orthophosphate (R01187, EC 3.1.3.25). Catalysed by myo-inositol-1(or 4)-monophosphatase: IM538_06200, IM538_10065, IM538_12085.
D-Glucose => D-Glucose 6-phosphate. ATP + D-Glucose <=> ADP + D-Glucose 6-phosphate (R00299, EC 2.7.1.2). Catalysed by glucokinase: IM538_17155.

The pathway described above: Streptomycin biosynthesis - Litchfieldia suaedae
KEGG pathway csua00521
Class: Metabolism > Biosynthesis of other secondary metabolites

Streptomycin is an aminocyclitol-aminoglycoside antibiotic produced by Streptomyces griseus. Streptomycin consists of aminocyclitol (streptidine), 6-deoxyhexose (streptose), and N-methyl-L-glucosamine moieties, which are formed by independent biosynthetic pathways. All of the moieties are derived from D-glucose. The streptidine moiety is synthesized via myo-inositol, which is then oxidized at C-1 and transaminated to give scyllo-inosamine. After phosphorylation, the compound is transamidinated by arginine. The same procedure is repeated at the C-3 position. The streptose moiety is made from D-glucose via a dTDP-glucose pathway. The exact biosynthetic route for the N-methyl-L-glucosamine moiety is unknown, though the biosynthetic gene cluster have been proposed.
